One subsystem of EMBL GEMs Mucilaginibacter pineti 47C3B, a genome-scale metabolic model of Mucilaginibacter pineti 47C3B: 75 reactions and 34 genes.
The model file names no subsystems; reactions are grouped by the subsystem or pathway that their identifiers have in BiGG, VMH, KEGG or MetaCyc, so a group may be only a fragment of its pathway.

1. 3-deoxy -D-manno-octulosonic -acid 8-phosphate synthase, EC 2.5.1.55
   D-Arabinose 5-phosphate + H2O + Phosphoenolpyruvate -> 3-Deoxy-D-manno-octulosonate 8-phosphate + Phosphate  (cytosol)
   Genes: WP_091143881.1

2. 3-deoxy-manno-octulosonate-8-phosphatase, EC 3.1.3.45
   H2O + 3-Deoxy-D-manno-octulosonate 8-phosphate -> 3-Deoxy-D-manno-2-octulosonate + Phosphate  (cytosol)
   Genes: WP_091146991.1

3. 3-deoxy-manno-octulosonate cytidylyltransferase, EC 2.7.7.38
   CTP + 3-Deoxy-D-manno-2-octulosonate -> CMP-3-deoxy-D-manno-octulosonate + Diphosphate  (cytosol)
   Genes: WP_091152894.1

4. 3-deoxy-D-manno-octulosonic acid transferase, EC 2.4.99.12
   CMP-3-deoxy-D-manno-octulosonate + 2,3,2'3'-Tetrakis(beta-hydroxymyristoyl)-D-glucosaminyl-1,6-beta-D-glucosamine 1,4'-bisphosphate -> CMP + H+ + KDO-lipid IV(A)  (cytosol)
   Genes: WP_091150521.1

5. 3-deoxy-D-manno-octulosonic acid transferase, EC 2.4.99.13
   CMP-3-deoxy-D-manno-octulosonate + KDO-lipid IV(A) -> CMP + H+ + KDO(2)-lipid IV(A)  (cytosol)
   Genes: WP_091150521.1

6. Endotoxin Synthesis (lauroyl transferase), EC 2.3.1.241
   Dodecanoyl-ACP (n-C12:0ACP) + KDO(2)-lipid IV(A) -> Acyl carrier protein + KDO(2)-lipid IV(A) with laurate  (cytosol)
   Genes: WP_091143243.1

7. UDP-N-acetylglucosamine acyltransferase, EC 2.3.1.129
   (R)-3-Hydroxytetradecanoyl-[acyl-carrier protein] + UDP-N-acetyl-D-glucosamine <-> Acyl carrier protein + UDP-3-O-(3-hydroxytetradecanoyl)-N-acetylglucosamine  (cytosol)
   Genes: WP_091149062.1

8. UDP-2-N-acetylglucose-2,3-diamine acyltransferase
   (R)-3-Hydroxytetradecanoyl-[acyl-carrier protein] + UDP-2-N-acetylglucose-2,3-diamine <-> Acyl carrier protein + H+ + UDP-3-N-(3-hydroxytetradecanoyl)-2-N-acetylglucosediamine  (cytosol)
   Genes: WP_091149062.1

9. UDP-3-N-2-N-acetylglucosediamine deacetylase
   H2O + UDP-3-N-(3-hydroxytetradecanoyl)-2-N-acetylglucosediamine -> Acetate + UDP-3-N-(3-hydroxytetradecanoyl)-glucose-2,3-diamine  (cytosol)

10. UDP-3-N-(3-hydroxymyristoyl)glucosediamine 2-N-acyltransferase
   (R)-3-Hydroxytetradecanoyl-[acyl-carrier protein] + UDP-3-N-(3-hydroxytetradecanoyl)-glucose-2,3-diamine -> Acyl carrier protein + H+ + UDP-2,3-bis(3-hydroxytetradecanoyl)glucosediamine  (cytosol)
   Genes: WP_091149064.1

11. Lipid A disaccaride synthase (glucosediaminyl)
   2,3-Bis(3-hydroxytetradecanoyl)-beta-D-glucosediamine 1-phosphate + UDP-2,3-bis(3-hydroxytetradecanoyl)glucosediamine -> H+ + UDP + Lipid A Disaccharide (glucosediaminyl)  (cytosol)
   Genes: WP_091149987.1

12. Tetraacyldisaccharide 4'kinase (glucosediaminyl)
   ATP + Lipid A Disaccharide (glucosediaminyl) -> ADP + H+ + 2,3,2'3'-Tetrakis(beta-hydroxymyristoyl)-D-glucosaminyl-1,6-beta-D-glucosediaminyl 1,4'-bisphosphate  (cytosol)
   Genes: WP_091149746.1

13. 3-deoxy-D-manno-octulosonic acid transferase (glucosediaminyl)
   CMP-3-deoxy-D-manno-octulosonate + 2,3,2'3'-Tetrakis(beta-hydroxymyristoyl)-D-glucosaminyl-1,6-beta-D-glucosediaminyl 1,4'-bisphosphate -> CMP + H+ + KDO-lipid IV(A) (glucosediaminyl)  (cytosol)

14. 3-deoxy-D-manno-octulosonic acid transferase (glucosediaminyl)
   CMP-3-deoxy-D-manno-octulosonate + KDO-lipid IV(A) (glucosediaminyl) -> CMP + H+ + KDO(2)-lipid IV(A) (glucosediaminyl)  (cytosol)

15. Endotoxin Synthesis (lauroyl transferase) (glucosediaminyl)
   Dodecanoyl-ACP (n-C12:0ACP) + KDO(2)-lipid IV(A) (glucosediaminyl) -> Acyl carrier protein + KDO(2)-lipid IV(A) with laurate (glucosediaminyl)  (cytosol)
   Genes: WP_091143243.1

16. Endotoxin Synthesis (myristoyl transferase) (glucosediaminyl)
   Myristoyl-ACP (n-C14:0ACP) + KDO(2)-lipid IV(A) with laurate (glucosediaminyl) -> Acyl carrier protein + KDO(2)-lipid (A) (glucosediaminyl)  (cytosol)

17. Heptosyltransferase I (LPS core synthesis) (glucosediaminyl)
   ADP-L-glycero-D-manno-heptose + KDO(2)-lipid (A) (glucosediaminyl) -> ADP + H+ + Heptosyl-kdo2-lipidA (glucosediaminyl)  (cytosol)

18. Heptosyltransferase II (LPS core synthesis) (glucosediaminyl)
   ADP-L-glycero-D-manno-heptose + Heptosyl-kdo2-lipidA (glucosediaminyl) -> ADP + H+ + Heptosyl-heptosyl-kdo2-lipidA (glucosediaminyl)  (cytosol)
   Genes: WP_091145506.1

19. Glucosyltransferase (LPS core synthesis) (glucosediamine) (glucosyl-(1->4Hep1)-heptosyl-(1->3)-heptosyl-(1->5)-kdo2-lipidA)
   UDPglucose + Heptosyl-heptosyl-kdo2-lipidA (glucosediaminyl) -> H+ + UDP + Glucosyl-heptosyl-heptosyl-kdo2-lipidA (glucosediamine)  (cytosol)
   Genes: WP_091142753.1

20. Heptosyltransferase (LPS core synthesis) (glucosediamine) (heptosyl-(1->3Hep2)-glucosyl-(1->4Hep1)-heptosyl-(1->3)-heptosyl-(1->5)-kdo2-lipidA)
   ADP-L-glycero-D-manno-heptose + Glucosyl-heptosyl-heptosyl-kdo2-lipidA (glucosediamine) -> ADP + H+ + Heptosyl-glucosyl-heptosyl-heptosyl-kdo2-lipidA (glucosediamine)  (cytosol)

21. Geobacter metallireucens modelified lipid A transport via ABC system (periplasm)
   ATP [cytosol] + H2O [cytosol] + Heptosyl-glucosyl-heptosyl-heptosyl-kdo2-lipidA (glucosediamine) [cytosol] -> ADP [cytosol] + H+ [cytosol] + Phosphate [cytosol] + Heptosyl-glucosyl-heptosyl-heptosyl-kdo2-lipidA (glucosediamine) [periplasm]
   Genes: WP_091157097.1

22. 4-amino-4-deoxy-L-arabinotransferase (LPS lipid A modification, periplasmic face of membrane))
   Undecaprenyl phosphate-4-amino-4-deoxy-L-arabinose + Heptosyl-glucosyl-heptosyl-heptosyl-kdo2-lipidA (glucosediamine) -> Undecaprenyl phosphate + 4-Amino-4-deoxy-L-arabinose modified core oligosaccharide lipid A (G. metallireducens, variant 2)  (periplasm)
   Genes: WP_091156744.1

23. G. metallireducens core lipid A transport via ABC system (periplasm to extracellular)
   ATP [cytosol] + H2O [cytosol] + 4-Amino-4-deoxy-L-arabinose modified core oligosaccharide lipid A (G. metallireducens, variant 2) [periplasm] -> ADP [cytosol] + H+ [cytosol] + Phosphate [cytosol] + 4-Amino-4-deoxy-L-arabinose modified core oligosaccharide lipid A (G. metallireducens, variant 2) [extracellular space]

24. Undecaprenyl phosphate transport (cytoplasm to periplasm)
   Undecaprenyl phosphate [periplasm] -> Undecaprenyl phosphate [cytosol]

25. Undecaprenyl phosphate-L-Ara4FN transferase
   Undecaprenyl phosphate + Uridine 5''-diphospho-{beta}-4-deoxy-4-formamido-L-arabinose -> Undecaprenyl phosphate-4-amino-4-formyl-L-arabinose + UDP  (cytosol)
   Genes: WP_091143680.1 or WP_091147805.1

26. Undecaprenyl phosphate-L-Ara4FN formylase
   H2O + Undecaprenyl phosphate-4-amino-4-formyl-L-arabinose -> Formate + Undecaprenyl phosphate-4-amino-4-deoxy-L-arabinose  (cytosol)

27. Transport (cytoplasm to periplasm)
   Undecaprenyl phosphate-4-amino-4-deoxy-L-arabinose [cytosol] -> Undecaprenyl phosphate-4-amino-4-deoxy-L-arabinose [periplasm]

28. 4-amino-4-deoxy-L-arabinotransferase (LPS lipid A modification, periplasmic face of membrane))
   Undecaprenyl phosphate-4-amino-4-deoxy-L-arabinose + Heptosyl-glucosyl-heptosyl-heptosyl-kdo2-lipidA -> Undecaprenyl phosphate + 4-Amino-4-deoxy-L-arabinose modified core oligosaccharide lipid A (G. metallireducens, variant 1)  (periplasm)
   Genes: WP_091156744.1

29. G. metallireducens core lipid A transport via ABC system (periplasm to extracellular)
   ATP [cytosol] + H2O [cytosol] + 4-Amino-4-deoxy-L-arabinose modified core oligosaccharide lipid A (G. metallireducens, variant 1) [periplasm] -> ADP [cytosol] + H+ [cytosol] + Phosphate [cytosol] + 4-Amino-4-deoxy-L-arabinose modified core oligosaccharide lipid A (G. metallireducens, variant 1) [extracellular space]

30. UDP-N-2,N-3-di-(3-hydroxyacyl)glucosediamine pyrophosphatase
   H2O + UDP-2,3-bis(3-hydroxytetradecanoyl)glucosediamine -> 2 H+ + UMP + 2,3-Bis(3-hydroxytetradecanoyl)-beta-D-glucosediamine 1-phosphate  (cytosol)

31. UDP-3-O-acetylglucosamine deacetylase, EC 3.5.1.108
   H2O + UDP-3-O-(3-hydroxytetradecanoyl)-N-acetylglucosamine -> Acetate + UDP-3-O-(3-hydroxytetradecanoyl)-D-glucosamine  (cytosol)
   Genes: WP_091149576.1

32. UDP-3-O-(3-hydroxymyristoyl)glucosamine acyltransferase, EC 2.3.1.191
   (R)-3-Hydroxytetradecanoyl-[acyl-carrier protein] + UDP-3-O-(3-hydroxytetradecanoyl)-D-glucosamine -> Acyl carrier protein + H+ + UDP-2,3-bis(3-hydroxytetradecanoyl)glucosamine  (cytosol)
   Genes: WP_091149064.1

33. Lipid A disaccaride synthase, EC 2.4.1.182
   2,3-Bis(3-hydroxytetradecanoyl)-beta-D-glucosaminyl 1-phosphate + UDP-2,3-bis(3-hydroxytetradecanoyl)glucosamine -> H+ + Lipid A Disaccharide + UDP  (cytosol)
   Genes: WP_091149987.1

34. Tetraacyldisaccharide 4'kinase, EC 2.7.1.130
   ATP + Lipid A Disaccharide -> ADP + H+ + 2,3,2'3'-Tetrakis(beta-hydroxymyristoyl)-D-glucosaminyl-1,6-beta-D-glucosamine 1,4'-bisphosphate  (cytosol)
   Genes: WP_091149746.1

35. UDP-sugar hydrolase, EC 3.6.1.54
   H2O + UDP-2,3-bis(3-hydroxytetradecanoyl)glucosamine -> 2 H+ + 2,3-Bis(3-hydroxytetradecanoyl)-beta-D-glucosaminyl 1-phosphate + UMP  (cytosol)

36. Endotoxin Synthesis (myristoyl transferase), EC 2.3.1.243
   KDO(2)-lipid IV(A) with laurate + Myristoyl-ACP (n-C14:0ACP) -> Acyl carrier protein + KDO(2)-lipid (A)  (cytosol)

37. Heptosyltransferase I (LPS core synthesis), EC 2.4
   ADP-L-glycero-D-manno-heptose + KDO(2)-lipid (A) -> ADP + H+ + Heptosyl-kdo2-lipidA  (cytosol)

38. Heptosyltransferase II (LPS core synthesis), EC 2
   ADP-L-glycero-D-manno-heptose + Heptosyl-kdo2-lipidA -> ADP + H+ + Heptosyl-heptosyl-kdo2-lipidA  (cytosol)
   Genes: WP_091145506.1

39. Glucosyltransferase (LPS core synthesis) (glucosyl-(1->4Hep1)-heptosyl-(1->3)-heptosyl-(1->5)-kdo2-lipidA)
   Heptosyl-heptosyl-kdo2-lipidA + UDPglucose -> H+ + UDP + Glucosyl-heptosyl-heptosyl-kdo2-lipidA  (cytosol)
   Genes: WP_091142753.1

40. Heptosyltransferase (LPS core synthesis) (heptosyl-(1->3Hep2)-glucosyl-(1->4Hep1)-heptosyl-(1->3)-heptosyl-(1->5)-kdo2-lipidA)
   ADP-L-glycero-D-manno-heptose + Glucosyl-heptosyl-heptosyl-kdo2-lipidA -> ADP + H+ + Heptosyl-glucosyl-heptosyl-heptosyl-kdo2-lipidA  (cytosol)

41. Geobacter metallireucens modelified lipid A transport via ABC system (periplasm)
   ATP [cytosol] + H2O [cytosol] + Heptosyl-glucosyl-heptosyl-heptosyl-kdo2-lipidA [cytosol] -> ADP [cytosol] + H+ [cytosol] + Phosphate [cytosol] + Heptosyl-glucosyl-heptosyl-heptosyl-kdo2-lipidA [periplasm]
   Genes: WP_091157097.1

42. LPS heptose kinase I (LPS core synthesis)
   ATP + Heptosyl-heptosyl-kdo2-lipidA -> ADP + H+ + Phospho-heptosyl-heptosyl-kdo2-lipidA  (cytosol)

43. Heptosyltransferase III (LPS core synthesis)
   ADP-L-glycero-D-manno-heptose + Phospho-heptosyl-heptosyl-kdo2-lipidA -> ADP + H+ + Heptosyl-phospho-heptosyl-heptosyl-kdo2-lipidA  (cytosol)
   Genes: WP_091157085.1

44. LPS heptose kinase II (LPS core synthesis)
   ATP + Heptosyl-phospho-heptosyl-heptosyl-kdo2-lipidA -> ADP + H+ + Phospho-heptosyl-phospho-heptosyl-heptosyl-kdo2-lipidA  (cytosol)

45. 3-deoxy-D-manno-octulosonic acid transferase III (LPS core biosynthesis)
   CMP-3-deoxy-D-manno-octulosonate + Phospho-heptosyl-phospho-heptosyl-heptosyl-kdo2-lipidA -> CMP + H+ + Kdo-phospho-heptosyl-phospho-heptosyl-heptosyl-kdo2-lipidA  (cytosol)

46. Rhamnosyltransferase I (LPS core biosynthesis)
   DTDP-L-rhamnose + Kdo-phospho-heptosyl-phospho-heptosyl-heptosyl-kdo2-lipidA -> DTDP + H+ + Inner core oligosaccharide lipid A (E coli)  (cytosol)

47. Glucosyltransferase I (LPS core synthesis)
   Inner core oligosaccharide lipid A (E coli) + UDPglucose -> Glucosyl-inner core oligosaccharide lipid A + H+ + UDP  (cytosol)
   Genes: WP_091144252.1

48. Galactosyltransferase I (LPS core synthesis)
   Glucosyl-inner core oligosaccharide lipid A + UDPglucose -> Galactosyl-glucosyl-inner core oligosaccharide lipid A + H+ + UDP  (cytosol)
   Genes: WP_091144068.1

49. Glucosyltransferase II (LPS core synthesis)
   Galactosyl-glucosyl-inner core oligosaccharide lipid A + UDPglucose -> Glucosyl-galactosyl-glucosyl-inner core oligosaccharide lipid A + H+ + UDP  (cytosol)

50. Glucosyltransferase III (LPS core synthesis)
   Glucosyl-galactosyl-glucosyl-inner core oligosaccharide lipid A + UDPglucose -> Glucosyl-glucosyl-galactosyl-glucosyl-inner core oligosaccharide lipid A + H+ + UDP  (cytosol)

51. Heptosyltransferase IV (LPS core synthesis), EC 2.4.1.56
   ADP-L-glycero-D-manno-heptose + Glucosyl-glucosyl-galactosyl-glucosyl-inner core oligosaccharide lipid A -> ADP + Core oligosaccharide lipid A + H+  (cytosol)

52. Core oligosaccharide lipid A transport via ABC system (periplasm)
   ATP [cytosol] + Core oligosaccharide lipid A [cytosol] + H2O [cytosol] -> ADP [cytosol] + H+ [cytosol] + Phosphate [cytosol] + Core oligosaccharide lipid A [periplasm]
   Genes: WP_091143570.1 or WP_091150162.1

53. Core oligosaccharide lipid A transport via vector (periplasm to extracellular)
   Core oligosaccharide lipid A [periplasm] -> Core oligosaccharide lipid A [extracellular space]

54. O16 anitgen (x4) ligase (periplasm)
   Core oligosaccharide lipid A + (O16 antigen)x4 undecaprenyl diphosphate -> H+ + (O16 antigen)x4 core oligosaccharide lipid A + Undecaprenyl diphosphate  (periplasm)

55. O16 antigen (x4) core oligosaccharide lipid A transport (periplasm to extracellular)
   (O16 antigen)x4 core oligosaccharide lipid A [periplasm] -> (O16 antigen)x4 core oligosaccharide lipid A [extracellular space]

56. Lipid A transport via ABC system (periplasm)
   ATP [cytosol] + H2O [cytosol] + KDO(2)-lipid (A) [cytosol] -> ADP [cytosol] + H+ [cytosol] + Phosphate [cytosol] + KDO(2)-lipid (A) [periplasm]
   Genes: WP_091143570.1 or WP_091150162.1 or WP_091157097.1

57. Lipid A transport via ABC system (periplasm to extracellular)
   ATP [cytosol] + H2O [cytosol] + KDO(2)-lipid (A) [periplasm] -> ADP [cytosol] + H+ [cytosol] + Phosphate [cytosol] + KDO(2)-lipid (A) [extracellular space]

58. Rhamanosyl-N-acetylglucosamyl-undecaprenyl diphosphate O-acetyltransferase (LPS O16 antigen biosynthesis)
   Acetyl-CoA + Rhamanosyl-N-acetylglucosamyl-undecaprenyl diphosphate -> O-acetyl-rhamanosyl-N-acetylglucosamyl-undecaprenyl diphosphate + Coenzyme A  (cytosol)
   Genes: WP_091147924.1

59. Glucosyltransferase I (LPS O16 antigen biosynthesis)
   O-acetyl-rhamanosyl-N-acetylglucosamyl-undecaprenyl diphosphate + UDPglucose -> Glucosyl-O-acetyl-rhamanosyl-N-acetylglucosamyl-undecaprenyl diphosphate + H+ + UDP  (cytosol)

60. Galactofuranosyltransferase (LPS O16 antigen biosynthesis)
   Glucosyl-O-acetyl-rhamanosyl-N-acetylglucosamyl-undecaprenyl diphosphate + UDP-D-galacto-1,4-furanose -> Galactofuranosyl-glucosyl-O-acetyl-rhamanosyl-N-acetylglucosamyl-undecaprenyl diphosphate + H+ + UDP  (cytosol)

61. Glucosyltransferase II (LPS O16 antigen biosynthesis)
   Galactofuranosyl-glucosyl-O-acetyl-rhamanosyl-N-acetylglucosamyl-undecaprenyl diphosphate + UDPglucose -> H+ + O16 antigen undecaprenyl diphosphate + UDP  (cytosol)

62. O16 antigen (flippase, cytoplasm to periplasm)
   O16 antigen undecaprenyl diphosphate [cytosol] -> O16 antigen undecaprenyl diphosphate [periplasm]

63. O16 antigen polymerase (periplasm)
   2 O16 antigen undecaprenyl diphosphate -> H+ + (O16 antigen)x2 undecaprenyl diphosphate + Undecaprenyl diphosphate  (periplasm)

64. O16 antigen polymerase (periplasm)
   (O16 antigen)x2 undecaprenyl diphosphate + O16 antigen undecaprenyl diphosphate -> H+ + (O16 antigen)x3 undecaprenyl diphosphate + Undecaprenyl diphosphate  (periplasm)

65. O16 antigen polymerase (periplasm)
   (O16 antigen)x3 undecaprenyl diphosphate + O16 antigen undecaprenyl diphosphate -> H+ + (O16 antigen)x4 undecaprenyl diphosphate + Undecaprenyl diphosphate  (periplasm)

66. Sedoheptulose 7-phosphate isomerase, EC 5.3.1.28
   Sedoheptulose 7-phosphate -> D-Glycero-D-manno-heptose 7-phosphate  (cytosol)
   Genes: WP_091152859.1

67. D-glycero-D-manno-heptose 7-phosphate kinase
   ATP + D-Glycero-D-manno-heptose 7-phosphate -> ADP + D-Glycero-D-manno-heptose 1,7-bisphosphate + H+  (cytosol)
   Genes: WP_091152857.1 or WP_091152861.1

68. D-glycero-D-manno-heptose 1,7-bisphosphate phosphatase
   D-Glycero-D-manno-heptose 1,7-bisphosphate + H2O -> D-Glycero-D-manno-heptose 1-phosphate + Phosphate  (cytosol)
   Genes: WP_091144472.1 or WP_091148322.1 or WP_091152436.1

69. D-glycero-D-manno-hepose 1-phosphate adenyltransferase, EC 2.7.7.70
   ATP + D-Glycero-D-manno-heptose 1-phosphate + H+ -> ADP-D-glycero-D-manno-heptose + Diphosphate  (cytosol)
   Genes: WP_091152857.1 or WP_091152861.1

70. ADP-D-glycero-D-manno-heptose epimerase, EC 5.1.3.20
   ADP-D-glycero-D-manno-heptose -> ADP-L-glycero-D-manno-heptose  (cytosol)
   Genes: WP_091148056.1 or WP_091148289.1

71. UDP-N-acetylglucosamine 3-dehydrogenase, NAD-dependent
   Nicotinamide adenine dinucleotide + UDP-N-acetyl-D-glucosamine <-> H+ + Nicotinamide adenine dinucleotide - reduced + UDP-2-acetamido-2-deoxy-alpha-D-ribo-hexopyranos-3-ulose  (cytosol)
   Genes: WP_091153025.1

72. UDP-2-acetamido-2-deoxy-alpha-D-ribo-hexopyranos-3-ulose 3-aminotransferase
   L-Glutamate + UDP-2-acetamido-2-deoxy-alpha-D-ribo-hexopyranos-3-ulose <-> 2-Oxoglutarate + UDP-2-N-acetylglucose-2,3-diamine  (cytosol)
   Genes: WP_091146629.1

73. UDP-4''-ketopentose:UDP-4-amino-4-deoxy-L-arabinose aminotransferase, EC 2.6.1.87
   L-Glutamate + UDP-4-keto-pyranose <-> 2-Oxoglutarate + Uridine 5''-diphospho-{beta}-4-deoxy-4-amino-L-arabinose  (cytosol)
   Genes: WP_091146617.1 or WP_091146629.1

74. UDP-L-Ara4N formyltransferase, EC 2.1.2.13
   10-Formyltetrahydrofolate + Uridine 5''-diphospho-{beta}-4-deoxy-4-amino-L-arabinose -> H+ + 5,6,7,8-Tetrahydrofolate + Uridine 5''-diphospho-{beta}-4-deoxy-4-formamido-L-arabinose  (cytosol)
   Genes: WP_091150247.1

75. UDP-glucuronate C-4'' decarboxylase, EC 1.1.1.305
   Nicotinamide adenine dinucleotide + UDP-D-glucuronate -> CO2 + Nicotinamide adenine dinucleotide - reduced + UDP-4-keto-pyranose  (cytosol)
   Genes: WP_091150247.1

Genes: WP_091148056.1, WP_091148289.1, WP_091143570.1, WP_091150162.1, WP_091143243.1, WP_091144068.1, WP_091144252.1, WP_091142753.1, WP_091157097.1, WP_091152857.1, WP_091152861.1, WP_091144472.1, WP_091148322.1, WP_091152436.1, WP_091145506.1, WP_091157085.1, WP_091152894.1, WP_091146991.1, WP_091143881.1, WP_091156744.1, WP_091149987.1, WP_091150521.1, WP_091147924.1, WP_091152859.1, WP_091149746.1, WP_091149064.1, WP_091153025.1, WP_091146629.1, WP_091149062.1, WP_091150247.1, WP_091146617.1, WP_091149576.1, WP_091143680.1, WP_091147805.1

Subsystem: Lipopolysaccharide Biosynthesis / Recycling